Pathway: Lipopolysaccharide biosynthesis - Paracoccus contaminans
KEGG pathway pcon00540
Organism: Paracoccus contaminans (Prokaryotes > Bacteria > Alphaproteobacteria > Paracoccus)
Derived from the reference map by orthology, which does not show that the pathway is active here.
Class: Metabolism > Glycan biosynthesis and metabolism

Lipopolysaccharide (LPS) is the major component of the outer membrane of Gram-negative bacteria consisting of three domains: a hydrophobic anchor called lipid A, a non-repeating core oligosaccharide (OS) and a repetitive glycan polymer called O-antigen or O-polysaccharide (O-PS). The enzymes for the biosynthesis of lipid A are well conserved among Gram-negative bacterial species. The core OS connecting lipid A with O-antigen is divided into inner and outer parts. Five core types, K-12 and R1-R4, are identified in Escherichia coli, with the common inner part composed of Kdo (ketodeoxyoctulosonic acid) and Hep (heptose) residues and the outer part made of various sugar residues. O-antigen is the most variable part used for serotyping of pathogenic Escherichia coli, where about 170 types are known. All three domains are involved in toxicity, pathogenicity, antimicrobial resistance and other activities.

KDO2-lipid A biosynthesis, Raetz pathway, LpxL-LpxM type (module M00060, partly present):
1. UDP-N-acetyl-alpha-D-glucosamine => UDP-3-O-(3-hydroxytetradecanoyl)-N-acetylglucosamine. (3R)-3-Hydroxytetradecanoyl-[acyl-carrier protein] + UDP-N-acetyl-alpha-D-glucosamine <=> Acyl-carrier protein + UDP-3-O-(3-hydroxytetradecanoyl)-N-acetylglucosamine (R04567, EC 2.3.1.129). Catalysed by UDP-N-acetylglucosamine acyltransferase: B0A89_10160.
2. UDP-3-O-(3-hydroxytetradecanoyl)-N-acetylglucosamine => UDP-3-O-(3-hydroxytetradecanoyl)-D-glucosamine. UDP-3-O-(3-hydroxytetradecanoyl)-N-acetylglucosamine + H2O <=> UDP-3-O-(3-hydroxytetradecanoyl)-D-glucosamine + Acetate (R04587, EC 3.5.1.108). Catalysed by UDP-3-O-[3-hydroxymyristoyl] N-acetylglucosamine deacetylase: B0A89_02205.
3. UDP-3-O-(3-hydroxytetradecanoyl)-D-glucosamine => UDP-2,3-bis(3-hydroxytetradecanoyl)glucosamine. UDP-3-O-(3-hydroxytetradecanoyl)-D-glucosamine + (3R)-3-Hydroxytetradecanoyl-[acyl-carrier protein] <=> UDP-2,3-bis(3-hydroxytetradecanoyl)glucosamine + Acyl-carrier protein (R04550, EC 2.3.1.191). Catalysed by UDP-3-O-[3-hydroxymyristoyl] glucosamine N-acyltransferase: B0A89_11925.
4. UDP-2,3-bis(3-hydroxytetradecanoyl)glucosamine => Lipid X. UDP-2,3-bis(3-hydroxytetradecanoyl)glucosamine + H2O <=> UMP + Lipid X (R04549, EC 3.6.1.54). Catalysed by UDP-2,3-diacylglucosamine hydrolase: B0A89_10165.
5. UDP-2,3-bis(3-hydroxytetradecanoyl)glucosamine + Lipid X => Lipid A disaccharide. UDP-2,3-bis(3-hydroxytetradecanoyl)glucosamine + Lipid X <=> UDP + Lipid A disaccharide (R04606, EC 2.4.1.182). Catalysed by lipid-A-disaccharide synthase: B0A89_10170.
6. Lipid A disaccharide => 2,3,2'3'-Tetrakis(3-hydroxytetradecanoyl)-D-glucosaminyl-1,6-beta-D-glucosamine 1,4'-bisphosphate. ATP + Lipid A disaccharide <=> ADP + 2,3,2'3'-Tetrakis(3-hydroxytetradecanoyl)-D-glucosaminyl-1,6-beta-D-glucosamine 1,4'-bisphosphate (R04657, EC 2.7.1.130). Catalysed by tetraacyldisaccharide 4'-kinase: B0A89_06835.
7. 2,3,2'3'-Tetrakis(3-hydroxytetradecanoyl)-D-glucosaminyl-1,6-beta-D-glucosamine 1,4'-bisphosphate => 3-Deoxy-D-manno-octulosonyl-lipid IV(A). 2,3,2'3'-Tetrakis(3-hydroxytetradecanoyl)-D-glucosaminyl-1,6-beta-D-glucosamine 1,4'-bisphosphate + CMP-3-deoxy-D-manno-octulosonate <=> 3-Deoxy-D-manno-octulosonyl-lipid IV(A) + CMP (R04658, EC 2.4.99.12). Catalysed by 3-deoxy-D-manno-octulosonic-acid transferase: B0A89_06840.
8. 3-Deoxy-D-manno-octulosonyl-lipid IV(A) => KDO2-lipid IVA. 3-Deoxy-D-manno-octulosonyl-lipid IV(A) + CMP-3-deoxy-D-manno-octulosonate <=> KDO2-lipid IVA + CMP (R05074, EC 2.4.99.13). Catalysed by 3-deoxy-D-manno-octulosonic-acid transferase: B0A89_06840.
9. KDO2-lipid IVA => Lauroyl-KDO2-lipid IV(A). Dodecanoyl-[acyl-carrier protein] + KDO2-lipid IVA <=> Lauroyl-KDO2-lipid IV(A) + Acyl-carrier protein (R05146, EC 2.3.1.241). Catalysed by Kdo2-lipid IVA lauroyltransferase/acyltransferase: B0A89_13855.
10. Lauroyl-KDO2-lipid IV(A) => KDO2-lipid A. Reaction R05075. No gene is listed for this step.

Further reactions:
- Octadecanoyl-[acyl-carrier protein] + H. pylori KDO2-lipid IVA <=> Stearoyl-KDO2-lipid IVA + Acyl-carrier protein (R12193, EC 2.3.1.-). Catalysed by Kdo2-lipid IVA lauroyltransferase/acyltransferase: B0A89_13855.
- 3-Deoxy-D-manno-octulosonyl-lipid IV(A) + CMP-3-deoxy-D-manno-octulosonate <=> Di[3-deoxy-D-manno-octulosonyl]-lipid IV(A) + CMP (R06285, EC 2.4.99.13). Catalysed by 3-deoxy-D-manno-octulosonic-acid transferase: B0A89_06840.
